# Predicted complex ARHGEF12-TRMT6-TRMT61A
Organism: Homo sapiens
Complex Portal accession: CPX-15780

Components:
1. TRMT61A (tRNA (adenine(58)-N(1))-methyltransferase catalytic subunit TRMT61A, UniProt Q96FX7)
2. ARHGEF12 (Rho guanine nucleotide exchange factor 12, UniProt Q9NZN5)
3. TRMT6 (tRNA (adenine(58)-N(1))-methyltransferase non-catalytic subunit TRM6, UniProt Q9UJA5)

hu.MAP: huMAP3_14415.1
Evidence: machine learning method evidence used in automatic assertion (ECO:0008004)